Regulon: ORGLA01G0040900 targets (part 4 of 5)
Species: Oryza glaberrima
Database: PlantRegMap
Method: promoter motif matches that lie in conserved elements or pass the FunTFBS conservation filter

Targets with a motif in a conserved element, continued:
ORGLA11G0039600, ORGLA08G0160400, ORGLA06G0230300, ORGLA01G0307200, ORGLA02G0296700, EPlOGLG00000010450, EPlOGLG00000009174, ORGLA04G0100500, ORGLA11G0035000, ORGLA07G0231300, ORGLA10G0127900, ORGLA03G0320500, EPlOGLG00000009479, ORGLA11G0158400, ORGLA04G0243500, ORGLA04G0169300, EPlOGLG00000034901, EPlOGLG00000020296, ORGLA12G0075600, ORGLA06G0292900, ORGLA10G0090200, ORGLA03G0105500, ORGLA01G0299200, ORGLA01G0300800, ORGLA05G0217900,
ORGLA04G0090500, ORGLA07G0098200, ORGLA03G0297400, ORGLA02G0240500, ORGLA02G0007400, ORGLA03G0159000, ORGLA03G0294300, ORGLA08G0135500, ORGLA06G0032700, ORGLA01G0120200, ORGLA02G0006800, ORGLA11G0013100, ORGLA11G0013400, ORGLA05G0161800, ORGLA12G0154500, ORGLA02G0162600, ORGLA09G0182800, ORGLA01G0336300, ORGLA03G0162900, ORGLA02G0274100, ORGLA06G0222900, ORGLA07G0130600, ORGLA03G0335400, ORGLA02G0305400, ORGLA03G0283900,
ORGLA02G0234800, ORGLA05G0161500, ORGLA03G0302400, ORGLA11G0088800, EPlOGLG00000030440, ORGLA07G0183300, EPlOGLG00000030788, ORGLA06G0024700, ORGLA05G0228100, ORGLA03G0042000, ORGLA04G0246100, ORGLA04G0210200, ORGLA12G0027400, ORGLA03G0187000, ORGLA07G0185100, ORGLA02G0013600, ORGLA07G0204900, ORGLA04G0131000, ORGLA07G0018500, EPlOGLG00000021154, ORGLA02G0027300, ORGLA01G0106100, ORGLA02G0330700, ORGLA03G0195500, EPlOGLG00000007614,
EPlOGLG00000015878, ORGLA04G0237600, EPlOGLG00000009364, ORGLA01G0180700, ORGLA07G0173700, ORGLA08G0133200, ORGLA04G0159300, ORGLA09G0000800, ORGLA10G0108100, ORGLA04G0206300, ORGLA01G0334900, ORGLA03G0049500, ORGLA06G0230200, ORGLA10G0120200, EPlOGLG00000035612, ORGLA08G0076900, ORGLA02G0312600, ORGLA02G0312500, ORGLA01G0109200, EPlOGLG00000008471, EPlOGLG00000025438, ORGLA04G0087300, EPlOGLG00000029337, ORGLA09G0048600, ORGLA04G0263100,
ORGLA04G0117600, ORGLA05G0136500, ORGLA07G0083100, ORGLA06G0073500, ORGLA12G0024600, ORGLA03G0105600, ORGLA06G0226900, ORGLA04G0068300, EPlOGLG00000028847, ORGLA02G0205000, ORGLA09G0094800, ORGLA03G0174800, ORGLA01G0018200, ORGLA06G0071200, ORGLA07G0113200, ORGLA07G0110400, ORGLA02G0056800, ORGLA03G0008000, ORGLA03G0016400, ORGLA05G0023900, ORGLA01G0224000, ORGLA04G0160800, ORGLA05G0174900, ORGLA06G0039600, ORGLA03G0355800,
ORGLA08G0187900, ORGLA07G0111400, ORGLA04G0176800, EPlOGLG00000036209, ORGLA04G0045800, EPlOGLG00000040383, ORGLA03G0061400, ORGLA01G0071700, ORGLA10G0085300, ORGLA05G0168600, ORGLA01G0389200, ORGLA02G0009900, ORGLA02G0108300, ORGLA05G0171400, ORGLA02G0084400, ORGLA05G0121500, ORGLA06G0219200, ORGLA11G0100800, ORGLA01G0059700, ORGLA02G0200400, ORGLA04G0033800, EPlOGLG00000004877, EPlOGLG00000020107, ORGLA10G0031900, EPlOGLG00000039752,
ORGLA06G0067300, ORGLA02G0292900, ORGLA11G0119700, ORGLA03G0302000, ORGLA02G0052000, ORGLA01G0250200, ORGLA04G0114100, ORGLA06G0114200, ORGLA01G0040500, ORGLA07G0002600, ORGLA01G0156200, EPlOGLG00000024319, ORGLA03G0111500, ORGLA03G0381200, ORGLA03G0305900, ORGLA03G0148900, ORGLA02G0193400, ORGLA05G0085700, ORGLA07G0182600, ORGLA01G0045700, ORGLA03G0142100, ORGLA09G0095600, ORGLA03G0023100, ORGLA03G0316000, EPlOGLG00000005584,
ORGLA03G0069600, ORGLA01G0207700, ORGLA07G0019700, ORGLA11G0052500, ORGLA01G0323100, ORGLA04G0280900, ORGLA02G0076800, ORGLA06G0065400, ORGLA06G0010800, ORGLA09G0057100, ORGLA06G0236100, EPlOGLG00000024001, ORGLA06G0076700, ORGLA05G0015300, ORGLA03G0143200, EPlOGLG00000030818, ORGLA02G0179400, ORGLA11G0188700, ORGLA09G0117900, ORGLA03G0408000, ORGLA02G0315500, ORGLA06G0155800, EPlOGLG00000012650, ORGLA08G0187800, ORGLA07G0118900,
ORGLA03G0390100, ORGLA08G0122400, EPlOGLG00000002299, ORGLA04G0080900, ORGLA07G0033200, ORGLA06G0219500, ORGLA08G0144300, ORGLA03G0236500, EPlOGLG00000004460, ORGLA03G0334100, ORGLA05G0059400, ORGLA01G0057500, ORGLA05G0033200, ORGLA01G0268600, ORGLA01G0377500, ORGLA01G0005700, ORGLA11G0164500, ORGLA03G0176300, ORGLA02G0244600, ORGLA04G0162500, ORGLA04G0128500, ORGLA02G0337200, ORGLA03G0038100, ORGLA02G0161700, EPlOGLG00000019372,
ORGLA02G0124400, ORGLA07G0195000, ORGLA01G0011300, ORGLA05G0208700, ORGLA05G0150700, ORGLA06G0187800, ORGLA05G0139200, ORGLA06G0030400, ORGLA03G0312400, ORGLA06G0120500, ORGLA02G0102900, ORGLA05G0050100, ORGLA02G0347600, ORGLA06G0180100, ORGLA06G0023900, ORGLA10G0140700, ORGLA09G0121000, EPlOGLG00000037693, ORGLA10G0113100, ORGLA08G0231300, ORGLA03G0368900, ORGLA08G0155100, ORGLA02G0266200, ORGLA04G0197200, ORGLA03G0131400,
ORGLA01G0219100, ORGLA08G0061200, ORGLA05G0037000, ORGLA03G0137300, ORGLA09G0013700, ORGLA03G0075000, ORGLA01G0142400, ORGLA03G0135400, ORGLA03G0072300, ORGLA06G0016300, ORGLA04G0118900, ORGLA06G0104400, ORGLA12G0061100, ORGLA03G0318000, ORGLA08G0192100, ORGLA01G0186500, EPlOGLG00000023956, EPlOGLG00000020151, ORGLA01G0031900, ORGLA08G0082400, ORGLA02G0301800, ORGLA08G0008100, EPlOGLG00000020827, ORGLA01G0267500, ORGLA11G0094700,
ORGLA07G0113500, ORGLA05G0215800, EPlOGLG00000028090, ORGLA08G0029000, ORGLA03G0039100, ORGLA03G0291100, ORGLA05G0214000, EPlOGLG00000012807, ORGLA12G0148300, ORGLA01G0347400, ORGLA08G0089500, ORGLA02G0049300, ORGLA12G0011900, ORGLA05G0089100, ORGLA06G0041200, ORGLA09G0106200, ORGLA05G0184000, EPlOGLG00000037501, ORGLA02G0065700, ORGLA04G0211900, ORGLA01G0401000, ORGLA01G0313000, ORGLA11G0136700, ORGLA04G0244300, EPlOGLG00000016540,
ORGLA02G0360500, ORGLA01G0277900, ORGLA03G0365200, ORGLA04G0067600, ORGLA09G0154100, ORGLA03G0325900, EPlOGLG00000027391, ORGLA08G0118400, EPlOGLG00000029571, EPlOGLG00000010665, EPlOGLG00000015258, ORGLA04G0112400, ORGLA02G0065800, ORGLA08G0041000, ORGLA06G0293800, ORGLA11G0009700, ORGLA09G0131400, ORGLA07G0033300, ORGLA02G0240400, EPlOGLG00000008532, EPlOGLG00000002685, EPlOGLG00000030411, ORGLA03G0384900, ORGLA11G0121400, EPlOGLG00000025374,
ORGLA10G0067600, ORGLA04G0085900, ORGLA10G0022300, ORGLA08G0179400, ORGLA10G0146600, EPlOGLG00000029394, EPlOGLG00000036107, EPlOGLG00000035599, ORGLA01G0282500, ORGLA01G0386800, ORGLA02G0151100, ORGLA05G0017700, ORGLA07G0173500, ORGLA04G0248000, EPlOGLG00000012971, ORGLA07G0026400, ORGLA09G0114900, EPlOGLG00000010093, ORGLA04G0005200, ORGLA01G0041000, EPlOGLG00000026668, EPlOGLG00000024983, ORGLA04G0124100, ORGLA06G0025300, EPlOGLG00000016299,
EPlOGLG00000018941, ORGLA04G0077700, ORGLA09G0181300, ORGLA10G0138900, ORGLA01G0359600, ORGLA11G0015100, ORGLA07G0103300, ORGLA10G0126900, ORGLA07G0148500, ORGLA03G0164000, ORGLA01G0060400, ORGLA05G0178700, ORGLA03G0217400, ORGLA04G0116700, ORGLA01G0320500, ORGLA12G0096600, EPlOGLG00000012353, ORGLA04G0189800, ORGLA05G0235500, ORGLA02G0221400, ORGLA12G0067400, EPlOGLG00000028409, ORGLA03G0284600, ORGLA10G0119400, ORGLA02G0184900,
ORGLA09G0123400, ORGLA12G0017600, ORGLA04G0039100, ORGLA03G0089100, ORGLA03G0063800, ORGLA05G0190100, EPlOGLG00000008643, ORGLA06G0224100, ORGLA03G0171000, ORGLA03G0089800, ORGLA04G0266400, EPlOGLG00000019672, ORGLA01G0263900, ORGLA11G0062900, ORGLA09G0161200, EPlOGLG00000008925, EPlOGLG00000030048, ORGLA11G0041300, ORGLA12G0164500, ORGLA06G0200600, ORGLA11G0179800, ORGLA02G0177600, ORGLA01G0086000, ORGLA02G0298200, ORGLA09G0113600,
ORGLA04G0247100, EPlOGLG00000025152, ORGLA02G0102100, EPlOGLG00000034839, ORGLA03G0209700, ORGLA02G0086300, ORGLA03G0175000, ORGLA03G0409100, ORGLA11G0022000, ORGLA10G0058300, ORGLA01G0037300, ORGLA06G0201500, ORGLA01G0049700, ORGLA01G0062400, ORGLA10G0115500, EPlOGLG00000020518, ORGLA08G0016100, ORGLA07G0079200, ORGLA04G0110600, ORGLA07G0182200, ORGLA02G0066300, ORGLA01G0203700, ORGLA08G0146600, ORGLA05G0111300, ORGLA01G0079100,
ORGLA01G0210500, EPlOGLG00000000789, ORGLA03G0362300, EPlOGLG00000013773, ORGLA12G0085800, ORGLA11G0047800, EPlOGLG00000040138, ORGLA06G0163900, ORGLA02G0236700, ORGLA06G0024400, ORGLA07G0130300, ORGLA02G0211000, RBCS, ORGLA02G0323900, ORGLA01G0354400, ORGLA12G0164400, ORGLA04G0219400, ORGLA06G0043700, ORGLA02G0045100, ORGLA03G0164200, ORGLA10G0002000, ORGLA12G0081400, ORGLA01G0155300, EPlOGLG00000032518, ORGLA08G0179000,
ORGLA02G0179800, ORGLA10G0052300, ORGLA06G0294300, ORGLA01G0239400, ORGLA12G0117600, ORGLA07G0002300, ORGLA03G0138600, ORGLA03G0236300, ORGLA09G0011400, ORGLA08G0192600, EPlOGLG00000025208, ORGLA03G0114600, ORGLA05G0118300, ORGLA09G0108400, ORGLA06G0209700, ORGLA01G0242300, ORGLA02G0258200, ORGLA01G0009000, EPlOGLG00000028285, ORGLA04G0050200, ORGLA06G0237400, ORGLA05G0152000, ORGLA02G0175600, ORGLA02G0251600, ORGLA03G0116200,
ORGLA01G0290200, ORGLA05G0049600, ORGLA01G0187600, EPlOGLG00000028185, EPlOGLG00000005890, ORGLA04G0233700, ORGLA02G0070800, ORGLA01G0402900, ORGLA04G0219000, EPlOGLG00000006181, ORGLA04G0188200, ORGLA09G0101200, ORGLA01G0268400, ORGLA08G0179500, ORGLA10G0113500, ORGLA05G0223300, EPlOGLG00000037374, ORGLA05G0001300, ORGLA01G0234300, ORGLA03G0362200, ORGLA04G0212100, ORGLA03G0073600, ORGLA06G0083900, ORGLA03G0019800, ORGLA08G0178800,
ORGLA02G0269100, ORGLA11G0128700, ORGLA05G0059900, ORGLA03G0292300, ORGLA01G0093500, ORGLA01G0351700, ORGLA03G0213600, ORGLA04G0229400, EPlOGLG00000020022, EPlOGLG00000025741, ORGLA05G0064600, EPlOGLG00000023681, EPlOGLG00000037886, ORGLA01G0050200, ORGLA07G0162400, EPlOGLG00000019973, EPlOGLG00000027954, ORGLA05G0105100, ORGLA01G0264200, ORGLA01G0096000, ORGLA03G0320000, ORGLA05G0205300, ORGLA02G0258500, ORGLA04G0131700, ORGLA01G0310700,
EPlOGLG00000016142, ORGLA11G0048100, ORGLA07G0096900, EPlOGLG00000010327, EPlOGLG00000028013, EPlOGLG00000028171, ORGLA01G0398800, ORGLA05G0074200, EPlOGLG00000013051, ORGLA06G0165000, ORGLA01G0300700, ORGLA03G0277700, ORGLA02G0287400, ORGLA03G0382400, ORGLA02G0171400, ORGLA12G0186000, EPlOGLG00000015686, EPlOGLG00000032197, EPlOGLG00000036705, ORGLA02G0139600, ORGLA02G0266300, ORGLA09G0157600, ORGLA05G0222200, ORGLA07G0178600, ORGLA07G0266400,
EPlOGLG00000006142, ORGLA01G0234100, ORGLA02G0316500, ORGLA08G0170900, EPlOGLG00000013369, ORGLA03G0340600, ORGLA07G0051700, EPlOGLG00000033064, ORGLA05G0208300, ORGLA11G0073200, ORGLA03G0141700, ORGLA11G0105900, ORGLA06G0243700, ORGLA11G0012700, ORGLA01G0395700, ORGLA03G0088500, ORGLA03G0078400, ORGLA06G0221800, ORGLA03G0253300, ORGLA11G0180000, ORGLA07G0092700, ORGLA11G0030200, ORGLA02G0132700, ORGLA09G0108300, ORGLA01G0214000,
EPlOGLG00000032161, ORGLA04G0070600, ORGLA04G0093600, ORGLA07G0210300, ORGLA03G0113600, ORGLA01G0284000, ORGLA05G0008300, ORGLA03G0002000, ORGLA12G0114100, EPlOGLG00000025588, ORGLA06G0247800, EPlOGLG00000023942, EPlOGLG00000017481, ORGLA12G0147700, ORGLA06G0210500, EPlOGLG00000035531, ORGLA12G0045300, ORGLA01G0060700, ORGLA01G0402800, ORGLA11G0184900, ORGLA08G0140100, ORGLA02G0268700, ORGLA01G0286700, ORGLA07G0217800, EPlOGLG00000029069,
ORGLA09G0080800, ORGLA05G0033100, ORGLA11G0029000, ORGLA11G0094300, ORGLA04G0171100, ORGLA10G0119700, ORGLA08G0024200, ORGLA01G0005000, ORGLA07G0129000, ORGLA01G0309900, ORGLA03G0173100, ORGLA06G0230600, ORGLA02G0081800, EPlOGLG00000019985, ORGLA05G0049800, ORGLA03G0380000, ORGLA01G0285900, ORGLA04G0240700, EPlOGLG00000013705, ORGLA04G0245700, ORGLA01G0323400, ORGLA06G0140300, ORGLA04G0247200, ORGLA03G0133800, ORGLA04G0261600,
ORGLA09G0029700, EPlOGLG00000019092, ORGLA03G0334400, ORGLA04G0243900, ORGLA07G0245000, ORGLA08G0111900, ORGLA01G0076900, ORGLA12G0008300, EPlOGLG00000040661, ORGLA12G0155200, ORGLA06G0230900, ORGLA03G0259400, ORGLA01G0282600, ORGLA02G0295400, ORGLA01G0120900, EPlOGLG00000030819, ORGLA04G0090100, ORGLA01G0300000, ORGLA01G0148800, EPlOGLG00000017970, ORGLA03G0291900, ORGLA11G0171700, ORGLA01G0343800, ORGLA12G0029500, ORGLA09G0076700,
ORGLA09G0084300, ORGLA03G0146200, ORGLA04G0070300, ORGLA01G0141800, ORGLA03G0037400, ORGLA03G0199800, ORGLA01G0201300, ORGLA06G0264000, ORGLA01G0210900, ORGLA01G0194800, ORGLA06G0204000, ORGLA08G0073000, EPlOGLG00000021053, ORGLA09G0107000, ORGLA01G0249100, ORGLA03G0325000, ORGLA03G0098500, EPlOGLG00000016841, ORGLA08G0060200, ORGLA03G0135300, EPlOGLG00000015028, ORGLA01G0111800, EPlOGLG00000031551, EPlOGLG00000024418, ORGLA01G0319900,
ORGLA07G0160300, EPlOGLG00000009841, ORGLA03G0169900, ORGLA01G0299400, ORGLA05G0210300, ORGLA01G0320600, EPlOGLG00000017721, EPlOGLG00000001623, EPlOGLG00000033680, ORGLA04G0106000, EPlOGLG00000002850, EPlOGLG00000026614, ORGLA07G0136100, ORGLA12G0140300, ORGLA07G0101200, ORGLA06G0223700, ORGLA01G0175200, ORGLA03G0040700, ORGLA03G0137700, ORGLA12G0086900, ORGLA02G0145500, MCM7, ORGLA02G0250900, ORGLA03G0324600, ORGLA10G0168200,
EPlOGLG00000020019, ORGLA02G0156700, ORGLA02G0030400, ORGLA06G0017900, ORGLA08G0178000, ORGLA07G0143900, ORGLA03G0343800, ORGLA03G0031200, ORGLA03G0306800, ORGLA07G0201100, ORGLA04G0138200, ORGLA10G0024500, ORGLA04G0163700, ORGLA11G0021900, ORGLA05G0009200, ORGLA05G0174800, ORGLA09G0180900, ORGLA02G0110300, ORGLA11G0033000, ORGLA12G0130700, ORGLA07G0222900, EPlOGLG00000018815, ORGLA04G0105900, ORGLA02G0320000, ORGLA08G0001200,
ORGLA03G0363300, ORGLA03G0378700, ORGLA02G0215600, ORGLA12G0042700, ORGLA07G0109100, ORGLA03G0348400, ORGLA06G0229500, ORGLA04G0035500, ORGLA01G0106900, EPlOGLG00000014954, ORGLA06G0017400, ORGLA04G0199900, ORGLA01G0347100, ORGLA05G0222700, ORGLA07G0258300, ORGLA03G0058300, ORGLA02G0288900, ORGLA08G0179600, ORGLA04G0007400, EPlOGLG00000001897, ORGLA09G0019000, ORGLA09G0157700, ORGLA07G0047400, ORGLA08G0189100, ORGLA05G0224400,
EPlOGLG00000014663, ORGLA02G0300400, ORGLA02G0166800, ORGLA11G0070100, ORGLA07G0258800, ORGLA06G0009000, ORGLA06G0010500, ORGLA07G0205800, ORGLA04G0080100, ORGLA12G0039600, ORGLA02G0200500, ORGLA06G0220000, ORGLA05G0233100, ORGLA03G0129500, ORGLA01G0233800, ORGLA05G0137200, ORGLA09G0149000, ORGLA01G0278500, EPlOGLG00000024320, ORGLA02G0061100, ORGLA04G0180600, EPlOGLG00000030099, ORGLA07G0039600, ORGLA03G0379700, ORGLA03G0159100,
ORGLA05G0069800, ORGLA03G0012200, ORGLA08G0231200, EPlOGLG00000001920, ORGLA06G0298300, ORGLA09G0100400, EPlOGLG00000019426, ORGLA05G0199500, EPlOGLG00000037911, ORGLA02G0137600, EPlOGLG00000030620, ORGLA03G0411600, ORGLA10G0094900, ORGLA06G0176000, EPlOGLG00000035625, EPlOGLG00000023444, ORGLA11G0006300, ORGLA07G0251100, ORGLA09G0062600, ORGLA09G0074400, ORGLA03G0268600, ORGLA03G0177400, EPlOGLG00000022303, ORGLA06G0209600, ORGLA05G0093600,
ORGLA10G0137300, ORGLA04G0263300, ORGLA02G0324200, ORGLA05G0044100, ORGLA11G0181700, ORGLA05G0206000, ORGLA07G0178700, ORGLA12G0080400, ORGLA07G0254800, ORGLA02G0264400, ORGLA04G0098100, EPlOGLG00000030943, ORGLA04G0216600, ORGLA10G0136700, ORGLA05G0142900, ORGLA01G0026200, ORGLA12G0117300, ORGLA08G0159800, ORGLA08G0015100, EPlOGLG00000020119, ORGLA08G0075900, ORGLA12G0096700, ORGLA02G0018500, ORGLA12G0163200, ORGLA08G0023600,
ORGLA06G0076800, EPlOGLG00000002929, ORGLA04G0022700, ORGLA07G0028700, ORGLA02G0278700, ORGLA05G0058800, ORGLA05G0049200, ORGLA03G0022000, ORGLA06G0116400, ORGLA09G0042800, ORGLA02G0244300, ORGLA01G0156600, ORGLA11G0174000, ORGLA03G0208500, ORGLA03G0072100, ORGLA02G0243100, ORGLA01G0385100, ORGLA02G0209100, ORGLA11G0025400, ORGLA07G0204400, ORGLA01G0338700, ORGLA03G0352000, EPlOGLG00000020837, EPlOGLG00000019385, ORGLA09G0076000,
ORGLA06G0155500, ORGLA08G0092300, ORGLA09G0095300, ORGLA10G0028600, EPlOGLG00000008247, ORGLA06G0231100, ORGLA08G0063400, ORGLA01G0280000, EPlOGLG00000024607, ORGLA03G0022900, EPlOGLG00000002153, ORGLA08G0130900, ORGLA01G0219300, EPlOGLG00000020481, ORGLA01G0041300, ORGLA01G0282400, ORGLA07G0110600, ORGLA05G0106500, ORGLA03G0013000, ORGLA08G0157300, ORGLA01G0148000, ORGLA01G0308600, EPlOGLG00000032981, ORGLA06G0001500, EPlOGLG00000019234,
ORGLA07G0016300, ORGLA01G0303300, ORGLA11G0146700, EPlOGLG00000025010, EPlOGLG00000035056, EPlOGLG00000029517, ORGLA09G0126200, ORGLA03G0073500, ORGLA04G0138000, ORGLA06G0214800, ORGLA06G0009400, ORGLA02G0088000, ORGLA07G0142900, EPlOGLG00000017188, ORGLA01G0140600, ORGLA05G0234600, ORGLA06G0207500, EPlOGLG00000005387, ORGLA03G0066600, ORGLA09G0115400, ORGLA01G0096300, ORGLA01G0308500, ORGLA01G0188200, ORGLA01G0235700, ORGLA10G0143900,
ORGLA11G0032400, ORGLA04G0199500, ORGLA01G0178200, ORGLA03G0080100, ORGLA12G0080100, ORGLA10G0145400, ORGLA02G0234600, ORGLA04G0194700, ORGLA03G0342000, ORGLA01G0272300, ORGLA07G0186100, ORGLA07G0259500, ORGLA03G0102300, ORGLA07G0038200, EPlOGLG00000026544, ORGLA03G0374300, EPlOGLG00000020289, ORGLA02G0054200, ORGLA02G0313500, EPlOGLG00000009242, ORGLA07G0109800, ORGLA05G0004700, EPlOGLG00000031345, EPlOGLG00000019365, ORGLA01G0020200,
ORGLA07G0009600, ORGLA03G0390400, ORGLA08G0160900, ORGLA03G0191300, ORGLA07G0008700, ORGLA07G0208700, ORGLA02G0335700, ORGLA03G0261600, ORGLA01G0028600, ORGLA08G0041600, ORGLA08G0017400, ORGLA03G0316800, ORGLA05G0052100, ORGLA01G0350800, ORGLA11G0178000, ORGLA02G0047100, ORGLA04G0156900, ORGLA03G0060000, ORGLA01G0254200, ORGLA04G0054100, ORGLA07G0193100, ORGLA06G0212500, ORGLA03G0365400, ORGLA01G0221000, ORGLA01G0176800,
ORGLA01G0353500, ORGLA01G0197300, ORGLA03G0249400, ORGLA12G0197200, ORGLA07G0100300, ORGLA06G0135700, ORGLA03G0223900, ORGLA04G0107000, ORGLA11G0027400, ORGLA11G0113800, ORGLA03G0056700, ORGLA07G0254200, ORGLA07G0254100, ORGLA04G0164500, ORGLA01G0194300, ORGLA01G0213000, ORGLA03G0068500, ORGLA05G0110300, ORGLA02G0197000, EPlOGLG00000018030, ORGLA03G0121700, ORGLA02G0072000, ORGLA03G0132600, ORGLA01G0140000, ORGLA07G0265800,
ORGLA09G0153800, ORGLA01G0046100, ORGLA03G0135700, ORGLA01G0330100, ORGLA07G0032600, ORGLA08G0234400, ORGLA01G0094300, ORGLA01G0205900, ORGLA07G0256600, ORGLA03G0009600, EPlOGLG00000007281, ORGLA11G0022200, ORGLA01G0396500, ORGLA12G0158900, ORGLA06G0231700, ORGLA02G0098100, ORGLA02G0159100, ORGLA11G0136300, ORGLA07G0073400, ORGLA03G0306900, ORGLA09G0142300, ORGLA01G0037200, ORGLA02G0206300, EPlOGLG00000025041, ORGLA08G0050800,
ORGLA10G0128800, ORGLA06G0182200, ORGLA01G0210300, ORGLA11G0148300, ORGLA10G0102800, ORGLA05G0151600, ORGLA03G0039300, ORGLA04G0150400, ORGLA10G0009100, ORGLA08G0008700, ORGLA09G0114400, EPlOGLG00000030452, ORGLA08G0201900, EPlOGLG00000023451, ORGLA02G0194000, ORGLA08G0184100, ORGLA01G0029600, ORGLA08G0075700, EPlOGLG00000026319, ORGLA02G0061400, ORGLA04G0152500, ORGLA04G0095700, ORGLA02G0094300, EPlOGLG00000019889, ORGLA03G0141100,
ORGLA03G0039900, ORGLA01G0295200, ORGLA03G0359500, EPlOGLG00000013217, ORGLA03G0077400, ORGLA02G0040700, ORGLA04G0144300, ORGLA11G0019300, ORGLA11G0010100, ORGLA09G0078900, EPlOGLG00000025373, ORGLA06G0232400, ORGLA12G0018700, ORGLA03G0366100, ORGLA07G0175100, ORGLA08G0168500, ORGLA05G0239100, ORGLA05G0045800, EPlOGLG00000021707, ORGLA05G0163500, ORGLA02G0186900, ORGLA06G0223000, EPlOGLG00000008416, ORGLA01G0076700, ORGLA06G0039000,
ORGLA12G0146700, ORGLA01G0142700, EPlOGLG00000029293, ORGLA03G0337300, ORGLA03G0276900, ORGLA12G0161500, ORGLA07G0166600, EPlOGLG00000021207, ORGLA03G0306400, ORGLA04G0226500, PFP-ALPHA, EPlOGLG00000020156, EPlOGLG00000007463, ORGLA01G0273000, ORGLA03G0085700, ORGLA03G0086600, ORGLA03G0053500, EPlOGLG00000040964, EPlOGLG00000019413, ORGLA01G0000200, EPlOGLG00000011331, ORGLA12G0012400, ORGLA02G0246700, ORGLA03G0148600, ORGLA02G0291100,
ORGLA07G0134000, ORGLA02G0287500, ORGLA07G0170100, ORGLA02G0270100, ORGLA01G0296500, ORGLA03G0065300, ORGLA03G0075700, ORGLA07G0171500, ORGLA06G0044800, ORGLA08G0173400, ORGLA02G0314500, ORGLA04G0186200, ORGLA05G0216300, ORGLA02G0075200, ORGLA04G0074900, EPlOGLG00000002214, EPlOGLG00000003103, ORGLA12G0096300, ORGLA02G0192500, ORGLA07G0166700, EPlOGLG00000025440, ORGLA05G0014000, EPlOGLG00000017613, ORGLA04G0257700, ORGLA02G0013500,
EPlOGLG00000026325, ORGLA05G0033400, EPlOGLG00000025432, ORGLA03G0040000, ORGLA11G0141200, ORGLA03G0086900, ORGLA03G0082800, ORGLA05G0053400, ORGLA03G0360500, ORGLA04G0232500, ORGLA03G0382600, ORGLA03G0024700, ORGLA01G0181900, ORGLA05G0198500, ORGLA02G0012700, EPlOGLG00000025143, EPlOGLG00000001631, ORGLA04G0044000, ORGLA04G0101500, EPlOGLG00000017235, ORGLA07G0133200, ORGLA08G0146800, ORGLA02G0215400, ORGLA04G0091900, EPlOGLG00000019791,
ORGLA04G0190900, ORGLA07G0215700, ORGLA08G0215200, ORGLA08G0134100, EPlOGLG00000029438, ORGLA06G0208500, EPlOGLG00000033271, ORGLA12G0033900, ORGLA01G0244000, ORGLA01G0217800, EPlOGLG00000000767, ORGLA01G0267000, EPlOGLG00000029224, ORGLA10G0119300, ORGLA11G0213200, ORGLA01G0212000, ORGLA02G0153600, ORGLA03G0379500, ORGLA06G0148800, ORGLA05G0026500, ORGLA10G0002400, ORGLA12G0156900, ORGLA04G0077500, ORGLA03G0367700, ORGLA01G0304900,
ORGLA01G0029800, ORGLA05G0138000, ORGLA08G0225200, EPlOGLG00000019776, ORGLA09G0001900, ORGLA08G0000300, EPlOGLG00000023988, ORGLA06G0087900, ORGLA03G0116800, EPlOGLG00000036386, ORGLA09G0093700, EPlOGLG00000020467, ORGLA03G0012100, ORGLA02G0240800, EPlOGLG00000035521, ORGLA07G0070500, ORGLA09G0112700, ORGLA01G0369900, ORGLA08G0163900, EPlOGLG00000023480, ORGLA01G0091000, EPlOGLG00000032166, EPlOGLG00000007821, EPlOGLG00000022512, ORGLA02G0360300,
ORGLA01G0184200, ORGLA11G0051600, ORGLA10G0131300, ORGLA02G0312700, ORGLA01G0283800, ORGLA03G0081600, ORGLA01G0217000, EPlOGLG00000008176, ORGLA02G0277500, ORGLA06G0209100, ORGLA01G0007200, ORGLA09G0059500, ORGLA04G0091800, EPlOGLG00000038650, ORGLA03G0287300, ORGLA01G0077800, ORGLA05G0243200, ORGLA05G0175100, EPlOGLG00000020268, ORGLA01G0299700, ORGLA02G0248100, ORGLA03G0174500, ORGLA09G0027000, ORGLA02G0254200, ORGLA02G0122600,
ORGLA12G0171400, ORGLA09G0095100, ORGLA12G0039900, ORGLA03G0384600, ORGLA04G0209700, ORGLA01G0186800, ORGLA01G0263600, ORGLA03G0231300, ORGLA06G0010600, ORGLA02G0020800, ORGLA06G0230100, ORGLA02G0196000, ORGLA01G0096900, ORGLA12G0130900, EPlOGLG00000007217, ORGLA09G0148800, ORGLA05G0107600, ORGLA02G0341000, EPlOGLG00000001815, EPlOGLG00000008096, ORGLA07G0008500, ORGLA01G0052900, ORGLA11G0006000, ORGLA07G0186200, ORGLA01G0364300,
ORGLA01G0137600, ORGLA07G0234000, EPlOGLG00000024019, ORGLA09G0087600, ORGLA05G0222500, ORGLA08G0078300, ORGLA02G0114700, ORGLA03G0167400, ORGLA05G0010200, ORGLA08G0007000, ORGLA03G0362500, ORGLA01G0222200, ORGLA02G0232300, EPlOGLG00000034707, EPlOGLG00000024754, EPlOGLG00000009939, ORGLA09G0021300, ORGLA12G0061700, ORGLA09G0158100, EPlOGLG00000020065, ORGLA07G0170400, ORGLA12G0028800, ORGLA01G0234700, ORGLA03G0054100, ORGLA06G0059800,
ORGLA08G0154500, ORGLA08G0195500, ORGLA07G0198900, ORGLA08G0000500, ORGLA04G0257600, ORGLA06G0231000, EPlOGLG00000021896, ORGLA05G0049700, ORGLA08G0154700, ORGLA09G0065400, ORGLA06G0279700, EPlOGLG00000038790, EPlOGLG00000017849, ORGLA11G0041000, ORGLA11G0125000, ORGLA01G0316900, ORGLA07G0124100, ORGLA03G0154100, ORGLA03G0109000, ORGLA01G0277700, ORGLA03G0071000, EPlOGLG00000023964, ORGLA02G0117400, ORGLA07G0041000, ORGLA01G0248900,
ORGLA05G0064700, ORGLA03G0112700, ORGLA06G0069800, ORGLA05G0036400, EPlOGLG00000005039, ORGLA03G0124000, ORGLA04G0166000, ORGLA06G0095000, ORGLA02G0164000, ORGLA12G0043200, ORGLA12G0020600, ORGLA05G0162000, ORGLA05G0002900, ORGLA05G0225000, ORGLA02G0177100, ORGLA08G0191500, ORGLA05G0161200, ORGLA09G0087900, ORGLA03G0111200, ORGLA04G0112700, ORGLA01G0007100, ORGLA02G0001800, ORGLA10G0047500, ORGLA12G0149600, ORGLA05G0224200,
ORGLA10G0028500, ORGLA03G0119100, ORGLA12G0139800, ORGLA06G0003700, ORGLA05G0199700, ORGLA04G0035100, ORGLA12G0201200, ORGLA07G0128600, ORGLA06G0063300, ORGLA01G0283000, ORGLA07G0062700, EPlOGLG00000029987, ORGLA05G0108800, ORGLA02G0069400, ORGLA03G0324900, ORGLA08G0056100, ORGLA04G0235100, ORGLA07G0074800, ORGLA06G0134900, ORGLA04G0273700, EPlOGLG00000030443, EPlOGLG00000018805, ORGLA12G0020800, EPlOGLG00000002272, ORGLA02G0137900,
ORGLA11G0019600, ORGLA05G0095300, ORGLA07G0040200, ORGLA08G0108600, ORGLA08G0024100, EPlOGLG00000020039, ORGLA12G0178100, ORGLA12G0201700, ORGLA10G0141800, ORGLA06G0069500, ORGLA11G0022400, EPlOGLG00000020124, ORGLA07G0076100, ORGLA02G0329100, ORGLA10G0146800, ORGLA04G0115900, ORGLA09G0110800, ORGLA01G0040200, ORGLA03G0352700, ORGLA01G0104600, ORGLA02G0083900, ORGLA08G0184200, ORGLA06G0203700, ORGLA05G0200300, ORGLA06G0228500,
ORGLA05G0036900, EPlOGLG00000009059, ORGLA04G0038200, EPlOGLG00000004630, EPlOGLG00000024139, ORGLA05G0202900, ORGLA03G0316900, ORGLA02G0001400, ORGLA01G0204300, ORGLA03G0256600, EPlOGLG00000016756, ORGLA01G0279800, ORGLA06G0246300, EPlOGLG00000016484, ORGLA11G0177800, ORGLA07G0123800, ORGLA04G0168700, ORGLA09G0075400, EPlOGLG00000008982, EPlOGLG00000006532, ORGLA12G0118300, EPlOGLG00000018101, ORGLA08G0028500, ORGLA01G0007300, ORGLA06G0103900,
ORGLA08G0123300, EPlOGLG00000020044, ORGLA10G0000900, ORGLA06G0185800, ORGLA02G0332500, ORGLA06G0164000, ORGLA08G0149300, ORGLA02G0153500, ORGLA01G0333800, ORGLA03G0308800, ORGLA07G0123000, ORGLA06G0211000, ORGLA10G0137900, ORGLA08G0023800, ORGLA03G0349900, ORGLA10G0037300, EPlOGLG00000001821, ORGLA10G0151700, ORGLA03G0108700, ORGLA12G0008200, ORGLA07G0200800, ORGLA03G0155300, EPlOGLG00000010735, ORGLA05G0224900, ORGLA08G0175100,
ORGLA01G0094400, ORGLA03G0281200, ORGLA06G0123700, EPlOGLG00000021037, ORGLA01G0043700, ORGLA04G0230300, ORGLA05G0028900, ORGLA01G0376600, ORGLA07G0201400, ORGLA05G0226300, ORGLA06G0049600, ORGLA06G0049700, ORGLA04G0166600, ORGLA02G0190400, ORGLA12G0114300, ORGLA06G0102600, EPlOGLG00000025262, ORGLA12G0004200, EPlOGLG00000028137, ORGLA03G0258300, ORGLA06G0131700, ORGLA06G0040700, ORGLA03G0343100, ORGLA12G0016400, ORGLA01G0302800,
ORGLA01G0213300, ORGLA06G0055100, ORGLA03G0369100, ORGLA06G0158600, ORGLA05G0210200, ORGLA04G0147900, ORGLA03G0142300, ORGLA03G0215900, ORGLA08G0091600, ORGLA09G0154600, EPlOGLG00000017726, ORGLA02G0061800, ORGLA12G0116900, ORGLA03G0407200, ORGLA10G0052400, ORGLA03G0237400, ORGLA06G0163500, ORGLA07G0195400, ORGLA04G0190500, ORGLA01G0244700, ORGLA06G0051600, ORGLA01G0407000, ORGLA03G0141300, ORGLA03G0321700, ORGLA04G0053400,
ORGLA07G0172400, ORGLA12G0018000, ORGLA03G0357200, ORGLA07G0059900, ORGLA10G0054100, EPlOGLG00000035246, ORGLA09G0155400, ORGLA04G0163600, EPlOGLG00000014505, EPlOGLG00000026021, EPlOGLG00000018933, ORGLA03G0124700, ORGLA01G0109900, eif(iso)4g, EPlOGLG00000016021, ORGLA06G0288500, ORGLA02G0274900, EPlOGLG00000029541, ORGLA02G0281000, ORGLA03G0076500, ORGLA05G0110900, ORGLA03G0246700, ORGLA11G0042400, ORGLA03G0225500, ORGLA03G0061300,
ORGLA03G0004700, ORGLA07G0217900, ORGLA08G0135300, ORGLA01G0023900, ORGLA03G0360600, ORGLA03G0358000, ORGLA07G0147400, ORGLA07G0141200, ORGLA07G0011900, ORGLA05G0140700, ORGLA05G0203300, ORGLA12G0020900, ORGLA04G0221600, EPlOGLG00000020177, EPlOGLG00000019546, ORGLA12G0096800, ORGLA01G0107000, ORGLA01G0075200, ORGLA04G0212300, ORGLA07G0201900, ORGLA01G0077900, ORGLA05G0219500, ORGLA09G0134200, ORGLA06G0036400, ORGLA03G0329500,
ORGLA01G0266500, ORGLA05G0183700, EPlOGLG00000025951, ORGLA03G0017800, ORGLA09G0124500, ORGLA02G0263500, ORGLA01G0216900, ORGLA01G0275400, ORGLA03G0024500, ORGLA05G0237600, ORGLA01G0053100, ORGLA06G0177900, ORGLA03G0365800, ORGLA01G0015000, EPlOGLG00000020279, ORGLA06G0028900, ORGLA04G0047300, ORGLA07G0005700, EPlOGLG00000036923, ORGLA03G0010400, ORGLA02G0313000, EPlOGLG00000002103, ORGLA02G0017600, EPlOGLG00000009797, ORGLA04G0011400,
ORGLA09G0054900, ORGLA01G0392200, ORGLA11G0152300, ORGLA01G0088800, ORGLA01G0158200, ORGLA03G0260300, ORGLA09G0176800, ORGLA02G0245100, ORGLA08G0188100, EPlOGLG00000004914, ORGLA04G0040200, ORGLA04G0073600, ORGLA04G0246900, EPlOGLG00000018796, ORGLA06G0064100, EPlOGLG00000006001, ORGLA04G0076500, EPlOGLG00000029876, ORGLA05G0204100, ORGLA07G0202700, ORGLA02G0300300, ORGLA02G0067300, ORGLA05G0210000, ORGLA03G0094000, ORGLA01G0115900,
ORGLA09G0056500, ORGLA07G0116300, ORGLA10G0064800, ORGLA06G0233300, ORGLA06G0195100, ORGLA06G0147000, ORGLA03G0375600, ORGLA03G0071500, ORGLA07G0260600, ORGLA05G0145800, ORGLA01G0029000, ORGLA12G0164800, ORGLA08G0235300, ORGLA08G0076300, ORGLA04G0206000, ORGLA07G0196300, ORGLA09G0143900, ORGLA04G0136400, EPlOGLG00000012935, ORGLA01G0221300, ORGLA04G0007200, ORGLA01G0372400, ORGLA08G0227000, ORGLA08G0021600, ORGLA04G0278800
